dTDP-3-acetamido-alpha-D-fucose biosynthesis in Parabacteroides acidifaciens
Subsystem of 2290935.3 (emmamglass/ProbioticsAndWomensHealth), a genome-scale metabolic model of Parabacteroides acidifaciens. It holds 3 reactions and 3 genes.
The model file names no subsystems; reactions are grouped by the subsystem or pathway that their identifiers have in BiGG, VMH, KEGG or MetaCyc, so a group may be only a fragment of its pathway.

reaction | equation | compartment | EC | gene rule | PMID
acetyl-CoA:dTDP-3-amino-3,6-dideoxy-alpha-D-galactopyranose 3-N-acetyltransferase | dTDP-3-amino-3,6-dideoxy-alpha-D-galactopyranose + Acetyl-CoA => dTDP-3-N-acetyl-alpha-D-fucosamine + CoA + H+ | cytosol | 2.3.1.197 | ag:AAS55721 | -
Dtdp-4-Dehydro-6-Deoxy-Alpha-D-Glucopyranose:Dtdp-3-Dehydro-6-Deoxy-Alpha-D-Galactopyranose Isomerase | dTDP-4-oxo-6-deoxy-D-glucose <=> TDP-3-keto-6-deoxy--alphaD-galactose | cytosol | 5.3.2.3 | ag:AAS55720 | -
Dtdp-3-Amino-3,6-Dideoxy-Alpha-D-Galactopyranose:2-Oxoglutarate Aminotransferase | 2-Oxoglutarate + dTDP-3-amino-3,6-dideoxy-alpha-D-galactopyranose <=> TDP-3-keto-6-deoxy--alphaD-galactose + L-Glutamate | cytosol | 2.6.1.90 | ag:AAS55722 | -